# Cellular respiration > oxidative phosphorylation > ATP synthase complex > peripheral MF1 subcomplex

Organism: Solanum tuberosum
Source: MapMan bin assignment (PLAZA 5.0)

Cellular respiration > oxidative phosphorylation > ATP synthase complex > peripheral MF1 subcomplex > subunit beta (3):
- LOC102584460 (ATP synthase subunit beta, mitochondrial)
- LOC102599894 (ATP synthase subunit beta, mitochondrial-like)
- LOC102603549 (ATP synthase subunit beta, mitochondrial)

Cellular respiration > oxidative phosphorylation > ATP synthase complex > peripheral MF1 subcomplex > subunit gamma (1):
- LOC102577433 (ATP synthase subunit gamma, mitochondrial)

Cellular respiration > oxidative phosphorylation > ATP synthase complex > peripheral MF1 subcomplex > subunit delta/OSCP (1):
- LOC102592995 (ATP synthase subunit O, mitochondrial)

Cellular respiration > oxidative phosphorylation > ATP synthase complex > peripheral MF1 subcomplex > subunit delta_ (4):
PGSC0003DMG400005256, PGSC0003DMG402011647, LOC102585919, LOC102587320

Cellular respiration > oxidative phosphorylation > ATP synthase complex > peripheral MF1 subcomplex > subunit epsilon (3):
LOC102578499, LOC102590160, PGSC0003DMG400026508

Identifier: 2.4.6.2
Parent bin: Cellular respiration > oxidative phosphorylation > ATP synthase complex
Child terms with annotated genes: Cellular respiration > oxidative phosphorylation > ATP synthase complex > peripheral MF1 subcomplex > subunit beta (3); Cellular respiration > oxidative phosphorylation > ATP synthase complex > peripheral MF1 subcomplex > subunit gamma (1); Cellular respiration > oxidative phosphorylation > ATP synthase complex > peripheral MF1 subcomplex > subunit delta/OSCP (1); Cellular respiration > oxidative phosphorylation > ATP synthase complex > peripheral MF1 subcomplex > subunit delta_ (4); Cellular respiration > oxidative phosphorylation > ATP synthase complex > peripheral MF1 subcomplex > subunit epsilon (3)
